Glycerophospholipid metabolism in Stygiolobus azoricus

Class: Membrane lipid metabolism. Proteins placed by automatic annotation (unreviewed entries).

Member: geranylgeranylglycerol-phosphate geranylgeranyltransferase (EC 2.5.1.42). Genes: D1868_05200 (A0A650CNL3)
  sn-3-O-(geranylgeranyl)glycerol 1-phosphate + (2E,6E,10E)-geranylgeranyl diphosphate = 2,3-bis-O-(geranylgeranyl)-sn-glycerol 1-phosphate + diphosphate [RHEA:18109]
Member: sn-glycerol-1-phosphate dehydrogenase (EC 1.1.1.261). Genes: egsA (D1868_01085, A0A650CMK0)
  sn-glycerol 1-phosphate + NAD(+) = dihydroxyacetone phosphate + NADH + H(+) [RHEA:21412]
  sn-glycerol 1-phosphate + NADP(+) = dihydroxyacetone phosphate + NADPH + H(+) [RHEA:21416]
Member: phosphoglycerol geranylgeranyltransferase (EC 2.5.1.41). Genes: D1868_01885 (A0A650CLY7)
  sn-glycerol 1-phosphate + (2E,6E,10E)-geranylgeranyl diphosphate = sn-3-O-(geranylgeranyl)glycerol 1-phosphate + diphosphate [RHEA:23404]
Member: CDP-2,3-bis-(O-geranylgeranyl)-sn-glycerol synthase (EC 2.7.7.67). Genes: carS (D1868_01445, A0A650CLV2)
  2,3-bis-O-(geranylgeranyl)-sn-glycerol 1-phosphate + CTP + H(+) = CDP-2,3-bis-O-(geranylgeranyl)-sn-glycerol + diphosphate [RHEA:25690]
